A KEGG organism pathway
Organism: Tepidanaerobacter acetatoxydans Re1 (Prokaryotes > Bacteria > Clostridia > Tepidanaerobacter)
Derived from the reference map by orthology, which does not show that the pathway is active here.
Only part of this genome's gene assignments is listed here.

Genes
  TepiRe1_2798: Methionine synthase [K00548; EC 2.1.1.13]
  glyA (TepiRe1_2273): serine hydroxymethyltransferase [K00600; EC 2.1.2.1]

This pathway is Folate transport and metabolism - Tepidanaerobacter acetatoxydans Re1.
KEGG pathway tae04981
Class: Organismal Systems > Digestive system
